# Klebsiella pneumoniae Kpn223

Carbohydrate-active enzymes of this genome, by CAZy family (locus or protein name [GenBank protein]).
Taxonomy ID: 573
Lineage: cellular organisms; Bacteria; Pseudomonadati; Pseudomonadota; Gammaproteobacteria; Enterobacterales; Enterobacteriaceae; Klebsiella; complex; Klebsiella pneumoniae
Glycoside Hydrolases (GH) in 64 proteins; GlycosylTransferases (GT) in 41 proteins; Polysaccharide Lyases (PL) in 2 proteins; Carbohydrate Esterases (CE) in 5 proteins; Carbohydrate-Binding Modules (CBM) in 13 proteins

GH1 (8): WM91_08505 [ANK41061.1]; WM91_20780 [ANK43322.1]; WM91_22220 [ANK43595.1]; WM91_20865 [ANK43339.1]; WM91_19710 [ANK43127.1]; WM91_17905 [ANK42795.1]; WM91_14505 [ANK42180.1]; WM91_21785 [ANK43515.1]
GH2 (2): WM91_12665 (LacZ) [ANK41834.1]; WM91_27165 (LacZ) [ANK44735.1]
GH3 (2): WM91_09785 [ANK41301.1]; WM91_17865 [ANK42787.1]
GH4 (7): WM91_02670 [ANK44459.1]; WM91_26305 [ANK44375.1]; WM91_25900 [ANK44300.1]; WM91_10490 [ANK41432.1]; WM91_11135 [ANK41545.1]; WM91_13095 [ANK41912.1]; WM91_01895 [ANK39843.1]
GH5+CBM35 (1): WM91_20870 [ANK43340.1]
GH8 (2): WM91_25200 [ANK44165.1]; WM91_25240 [ANK44173.1]
GH13 (4): WM91_25480 (MalS) [ANK44219.1]; WM91_02680 [ANK39985.1]; WM91_16945 [ANK42635.1]; WM91_13845 [ANK42052.1]
GH18 (1): WM91_10310 [ANK41399.1]
GH19 (1): WM91_18865 [ANK42976.1]
GH23 (5): WM91_16330 (EmtA) [ANK42520.1]; WM91_01565 [ANK39780.1]; WM91_22560 (MltC) [ANK43663.1]; WM91_03775 [ANK44471.1]; WM91_20000 [ANK43184.1]
GH23+CBM50+CBM50 (1): WM91_05025 (MltD) [ANK40411.1]
GH24 (1): WM91_26840 [ANK44690.1]
GH31 (2): WM91_25910 [ANK44302.1]; WM91_08530 [ANK41066.1]
GH32 (2): WM91_21845 [ANK44637.1]; WM91_06710 [ANK40735.1]
GH36 (1): WM91_00295 [ANK39555.1]
GH37 (2): WM91_25130 (TreF) [ANK44151.1]; WM91_16320 (TreA) [ANK42518.1]
GH42 (1): WM91_06130 [ANK40623.1]
GH43 (1): WM91_04435 [ANK40309.1]
GH43+CBM91 (2): WM91_03015 [ANK40048.1]; WM91_22655 [ANK43679.1]
GH53 (1): WM91_06125 [ANK40622.1]
GH77 (1): WM91_24705 (MalQ) [ANK44069.1]
GH78 (1): WM91_14120 [ANK42106.1]
GH102 (1): WM91_21420 (MltA) [ANK43445.1]
GH103 (1): WM91_20690 [ANK43304.1]
GH104 (1): WM91_23050 [ANK43756.1]
GH105 (1): WM91_16785 [ANK42606.1]
GH108 (2): WM91_10925 [ANK41509.1]; WM91_12070 [ANK41723.1]
GH186 (2): WM91_09575 (MdoG) [ANK41259.1]; WM91_14420 (MdoD) [ANK42163.1]
GHnc (2): WM91_25475 [ANK44218.1]; WM91_09740 [ANK41292.1]
GT2 (10): WM91_17425 [ANK42713.1]; WM91_01965 [ANK39856.1]; WM91_25210 (BcsA) [ANK44167.1]; WM91_25605 [ANK44244.1]; WM91_25260 [ANK44177.1]; WM91_25015 [ANK44130.1]; WM91_09580 [ANK41260.1]; WM91_17315 (fragment) [ANK44601.1]; WM91_25670 [ANK44257.1]; WM91_25680 [ANK44259.1]
GT4 (6): WM91_17450 [ANK42717.1]; WM91_25665 [ANK44256.1]; WM91_25660 [ANK44255.1]; WM91_17445 [ANK44603.1]; WM91_17325 [ANK42694.1]; WM91_17330 [ANK42695.1]
GT4+GT4 (1): WM91_17335 [ANK42696.1]
GT5 (1): WM91_24755 (GlgA) [ANK44079.1]
GT9 (5): WM91_25645 [ANK44252.1]; WM91_25630 [ANK44249.1]; WM91_25625 [ANK44248.1]; WM91_10205 [ANK41378.1]; WM91_25655 [ANK44254.1]
GT19 (1): WM91_04870 (LpxB) [ANK40387.1]
GT20 (1): WM91_16800 [ANK42609.1]
GT26 (1): WM91_00765 [ANK39640.1]
GT28 (1): WM91_04330 (MurG) [ANK40289.1]
GT30 (1): WM91_25675 [ANK44258.1]
GT35 (2): WM91_24710 [ANK44070.1]; WM91_24750 [ANK44078.1]
GT51 (4): WM91_04715 (MrcB) [ANK40359.1]; WM91_23840 (MtgA) [ANK43906.1]; WM91_19835 [ANK43152.1]; WM91_24605 (MrcA) [ANK44050.1]
GT56 (1): WM91_00755 [ANK39638.1]
GT73 (1): WM91_25635 [ANK44250.1]
GT83 (1): WM91_25000 (ArnT) [ANK44127.1]
GT119 (2): WM91_04325 [ANK40288.1]; WM91_07560 [ANK40898.1]
GT120 (1): WM91_00760 [ANK39639.1]
GT121 (1): WM91_25640 [ANK44251.1]
PL22 (1): WM91_21880 [ANK43533.1]
PL42 (1): WM91_18745 [ANK42954.1]
CE4 (1): WM91_13585 [ANK42002.1]
CE4+GH153 (1): WM91_01970 (PgaB) [ANK44451.1]
CE8 (1): WM91_08195 [ANK41002.1]
CE9 (1): WM91_07725 (NagA) [ANK40922.1]
CE11 (1): WM91_04360 (LpxC) [ANK40295.1]
CBM34+GH13 (1): WM91_05680 [ANK40535.1]
CBM41+CBM48+GH13 (1): WM91_04695 [ANK40356.1]
CBM48+GH13 (2): WM91_24765 [ANK44081.1]; WM91_24770 [ANK44082.1]
CBM50 (4): WM91_16695 [ANK42588.1]; WM91_13305 [ANK41951.1]; WM91_22145 [ANK43582.1]; WM91_21040 (NlpD) [ANK43373.1]